Molybdopterin biosynthesis in Methanomassiliicoccaceae archaeon DOK

Genome GCA_009911715.1 (Thermoplasmatota); 1 of 12 orthologous groups present.

- ThiF, Molybdopterin biosynthesis adenylyltransferase (COG0476; EC 2.7.7.80): JS82_03150 (QHK18380.1, 210 aa)
Not found in this genome: ModA (COG0725), ModB (COG4149), ModC (COG4148), MoaA (COG2896), MoaC (COG0315), MoaE (COG0314), MoaD (COG1977), MobA (COG0746), MobB (COG1763), MoeA (COG0303), MoaB (COG0521)
